A KEGG organism pathway
Organism: Pseudomonas sp. StFLB209 (Prokaryotes > Bacteria > other Gammaproteobacteria > Pseudomonas)
Derived from the reference map by orthology, which does not show that the pathway is active here.

Reaction sequence 1:
1. UDP-glucose => UDP-glucuronate. UDP-glucose + H2O + 2 NAD+ <=> UDP-glucuronate + 2 NADH + 2 H+ (R00286, EC 1.1.1.22). Catalysed by UDPglucose 6-dehydrogenase: PSCI_1535, PSCI_4383.
2. UDP-glucuronate <=> UDP-D-galacturonate (R01385, EC 5.1.3.6). Catalysed by UDP-glucuronate 4-epimerase: PSCI_1536.

Further reactions:
* D-Glucuronolactone <=> D-Glucarate. D-Glucuronolactone + NAD+ + 2 H2O <=> D-Glucarate + NADH + H+ (R02957, EC 1.2.1.3). Catalysed by aldehyde dehydrogenase (NAD+): PSCI_4611.
* D-Glucarate <=> 5-Dehydro-4-deoxy-D-glucarate. D-Glucarate <=> 5-Dehydro-4-deoxy-D-glucarate + H2O (R02752, EC 4.2.1.40). Catalysed by glucarate dehydratase: PSCI_1800, PSCI_5216.
* 5-Dehydro-4-deoxy-D-glucarate <=> 2,5-Dioxopentanoate. 5-Dehydro-4-deoxy-D-glucarate <=> 2,5-Dioxopentanoate + H2O + CO2 (R02279, EC 4.2.1.41). Catalysed by 5-dehydro-4-deoxyglucarate dehydratase: PSCI_2636.
* 2,5-Dioxopentanoate <=> 2-Oxoglutarate. 2,5-Dioxopentanoate + NADP+ + H2O <=> 2-Oxoglutarate + NADPH + H+ (R00264, EC 1.2.1.26, 1.2.1.3). Catalysed by aldehyde dehydrogenase (NAD+): PSCI_4611; 2,5-dioxopentanoate dehydrogenase: PSCI_2052, PSCI_5355.
* D-Glucarate <=> 2-Dehydro-3-deoxy-D-glucarate. D-Glucarate <=> 2-Dehydro-3-deoxy-D-glucarate + H2O (R08056, EC 4.2.1.40). Catalysed by glucarate dehydratase: PSCI_1800, PSCI_5216.
* L-Lyxonate => 2-Dehydro-3-deoxy-L-arabinonate. L-Lyxonate <=> 2-Dehydro-3-deoxy-L-arabinonate + H2O (R12761, EC 4.2.1.176). Catalysed by L-lyxonate dehydratase: PSCI_3331.
* D-Galacturonate => D-Galactaro-1,5-lactone. D-Galacturonate + NAD+ <=> D-Galactaro-1,5-lactone + NADH + H+ (R10841, EC 1.1.1.203). Catalysed by uronate dehydrogenase: PSCI_2533, PSCI_0291, PSCI_2651, PSCI_5287.
* L-Arabinonate <=> 2-Dehydro-3-deoxy-L-arabinonate. L-Arabinonate <=> 2-Dehydro-3-deoxy-L-arabinonate + H2O (R02522, EC 4.2.1.25). Catalysed by L-arabonate dehydrase: PSCI_2055.
* D-Galactarate <=> 5-Dehydro-4-deoxy-D-glucarate. D-Galactarate <=> 5-Dehydro-4-deoxy-D-glucarate + H2O (R05608, EC 4.2.1.42). Catalysed by galactarate dehydratase: garD (PSCI_2638); L-talarate/galactarate dehydratase: PSCI_1981.

This pathway is Ascorbate and aldarate metabolism - Pseudomonas sp. StFLB209.
KEGG pathway pses00053
Class: Metabolism > Carbohydrate metabolism

Modules complete in this genome:
* UDP-GlcA/GalA biosynthesis, UDP-Glc => UDP-GlcA => UDP-GalA (M00999)
